Acetyl-CoA biosynthesis in Streptomyces griseoloalbus

Class: Metabolic intermediate biosynthesis. Proteins placed by automatic annotation (unreviewed entries).

Sub-pathway: acetyl-CoA from acetate
Step 1 of 2: acetate kinase (EC 2.7.2.1). Genes: ackA (FHS32_004666, A0A7W8FB22)
  acetate + ATP = acetyl phosphate + ADP [RHEA:11352]
Step 2 of 2: phosphate acetyltransferase (EC 2.3.1.8). Genes: FHS32_004665 (A0A7W8F990)
  acetyl-CoA + phosphate = acetyl phosphate + CoA [RHEA:19521]
